Transport in Pseudacidovorax intermedius NS331
Subsystem of EMBL GEMs Pseudacidovorax intermedius NS331, a genome-scale metabolic model of Pseudacidovorax intermedius NS331. It holds 71 reactions and 76 genes.
The model file names no subsystems; reactions are grouped by the subsystem or pathway that their identifiers have in BiGG, VMH, KEGG or MetaCyc, so a group may be only a fragment of its pathway.

- H+ [extracellular space] + 2-Phosphoglycolate [extracellular space] <=> 2-Phosphoglycolate [cytosol] + H+ [cytosol]. 2 Phosphoglycolate transport inout via proton symport, no gene assigned.
- 3'-AMP [extracellular space] + H+ [extracellular space] <=> H+ [cytosol] + 3'-AMP [cytosol]. 3  AMP transport inout via proton symport, no gene assigned.
- 3'-cmp [extracellular space] + H+ [extracellular space] <=> H+ [cytosol] + 3'-cmp [cytosol]. 3  CMP transport in via proton symport, no gene assigned.
- 3'-GMP [extracellular space] + H+ [extracellular space] <=> H+ [cytosol] + 3'-GMP [cytosol]. Guanosine 3  phsophate transport inout via proton symport, no gene assigned.
- 3'-UMP [extracellular space] + H+ [extracellular space] <=> H+ [cytosol] + 3'-UMP [cytosol]. 3  UMP transport in via proton symport, no gene assigned.
- 5-Methylthio-D-ribose [extracellular space] + H+ [extracellular space] <=> 5-Methylthio-D-ribose [cytosol] + H+ [cytosol]. 5 Methylthio D ribose transport inout via proton symport, no gene assigned.
- ATP [cytosol] + H2O [cytosol] + R Acetoin [extracellular space] => ADP [cytosol] + H+ [cytosol] + Phosphate [cytosol] + R Acetoin [cytosol]. Acetoin transport via ABC system, no gene assigned.
- ATP [cytosol] + H2O [cytosol] + L-Alanine [extracellular space] => ADP [cytosol] + L-Alanine [cytosol] + H+ [cytosol] + Phosphate [cytosol]. L-alanine transport via ABC system, encoded by (WP_058641028.1 and WP_058642194.1 and WP_058642195.1 and WP_058642196.1 and WP_058643201.1) or (WP_058642194.1 and WP_058642196.1 and WP_058642197.1 and WP_058642909.1 and WP_058643172.1).
- ATP [cytosol] + H2O [cytosol] + Butanesulfonate [extracellular space] => ADP [cytosol] + H+ [cytosol] + Phosphate [cytosol] + Butanesulfonate [cytosol]. Butanesulfonate transport via ABC system, encoded by WP_058643414.1 and WP_058643416.1 and WP_058643418.1.
- Calcium [cytosol] + H+ [extracellular space] <=> H+ [cytosol] + Calcium [extracellular space]. Calcium transport inout via proton antiporter, no gene assigned.
- Cadmium [cytosol] + H+ [extracellular space] + Potassium [extracellular space] => H+ [cytosol] + Potassium [cytosol] + Cadmium [extracellular space]. Cadminum transport out via antiport, encoded by WP_058640381.1.
- Co2+ [cytosol] <=> Co2+ [extracellular space]. Cobalt (Co+2) transport via diffusion (extracellular to cytoplasm), encoded by WP_058640683.1.
- ATP [cytosol] + Cu2+ [cytosol] + H2O [cytosol] => ADP [cytosol] + H+ [cytosol] + Phosphate [cytosol] + Cu2+ [extracellular space]. Copper export via ATPase (EC 3.6.3.4), encoded by WP_058641340.1.
- H+ [extracellular space] + Diacetyl [cytosol] => H+ [cytosol] + Diacetyl [extracellular space]. Diacetyl transport out via proton antiport, no gene assigned.
- 1-deoxy-D-xylulose [extracellular space] <=> 1-deoxy-D-xylulose [periplasm]. 1-deoxy-d-xyluose transport, no gene assigned.
- ATP [cytosol] + H2O [cytosol] + Ethanesulfonate [extracellular space] => ADP [cytosol] + H+ [cytosol] + Phosphate [cytosol] + Ethanesulfonate [cytosol]. Ethanesulfonate transport via ABC system, encoded by WP_058643414.1 and WP_058643416.1 and WP_058643418.1.
- ATP [cytosol] + H2O [cytosol] + Fe2+ [extracellular space] => ADP [cytosol] + Fe2+ [cytosol] + H+ [cytosol] + Phosphate [cytosol]. Iron (II) transport via ABC system, encoded by WP_058642234.1 or (WP_058640721.1 and WP_058642077.1).
- ATP [cytosol] + H2O [cytosol] + Fe3+ [extracellular space] => ADP [cytosol] + Fe3+ [cytosol] + H+ [cytosol] + Phosphate [cytosol]. Iron (III) transport via ABC system (EC 3.6.3.30), encoded by WP_058640721.1 and WP_058642077.1.
- ATP [cytosol] + H2O [cytosol] + D-Fructose [extracellular space] => ADP [cytosol] + D-Fructose [cytosol] + H+ [cytosol] + Phosphate [cytosol]. Fructose transport via ATP transporter, no gene assigned.
- Phosphoenolpyruvate [cytosol] + D-Fructose [extracellular space] => D-Fructose 1-phosphate [cytosol] + Pyruvate [cytosol]. D-fructose transport via PEP:Pyr PTS, encoded by WP_058641691.1 or (WP_058641613.1 and WP_058641615.1).
- D-Galactonate [extracellular space] + H+ [extracellular space] <=> D-Galactonate [cytosol] + H+ [cytosol]. D-galactonate transport via proton symport, reversible, no gene assigned.
- H+ [extracellular space] + D Galactarate [extracellular space] => H+ [cytosol] + D Galactarate [cytosol]. Galactarate transport in via proton symport, no gene assigned.
- D-Galacturonate [extracellular space] + H+ [extracellular space] <=> D-Galacturonate [cytosol] + H+ [cytosol]. D-galacturonate transport via proton symport, reversible, encoded by WP_058642390.1 or WP_058644373.1.
- ATP [cytosol] + H2O [cytosol] + D-Glucose [extracellular space] => ADP [cytosol] + D-Glucose [cytosol] + H+ [cytosol] + Phosphate [cytosol]. D-glucose transport via ABC system (EC 3.6.3.17), encoded by WP_058642852.1 and WP_058642854.1 and WP_058642855.1.
- D-Gluconate [extracellular space] + H+ [extracellular space] <=> D-Gluconate [cytosol] + H+ [cytosol]. D-gluconate transport via proton symport, reversible, encoded by WP_058640210.1.
- D-Glucuronate [extracellular space] + H+ [extracellular space] <=> D-Glucuronate [cytosol] + H+ [cytosol]. D-glucuronate transport via proton symport, reversible, encoded by WP_058642390.1 or WP_058644373.1.
- ATP [cytosol] + H2O [cytosol] + L-Glutamine [extracellular space] => ADP [cytosol] + L-Glutamine [cytosol] + H+ [cytosol] + Phosphate [cytosol]. L-glutamine transport via ABC system (EC 3.6.3.21), encoded by WP_058643102.1 and WP_058643851.1 and WP_058643852.1.
- ATP [cytosol] + H2O [cytosol] + L-Glutamate [extracellular space] => ADP [cytosol] + L-Glutamate [cytosol] + H+ [cytosol] + Phosphate [cytosol]. L-glutamate transport via ABC system (EC 3.6.3.21), encoded by WP_058643137.1 and WP_058644545.1.
- Glycine betaine [extracellular space] + H+ [extracellular space] <=> Glycine betaine [cytosol] + H+ [cytosol]. Glycine betaine transport via proton symport, reversible, encoded by WP_082702552.1.
- ATP [cytosol] + H2O [cytosol] + Glycerol 3-phosphate [extracellular space] => ADP [cytosol] + Glycerol 3-phosphate [cytosol] + H+ [cytosol] + Phosphate [cytosol]. Sn-Glycerol 3-phosphate transport via ABC system (EC 3.6.3.20), encoded by WP_058642246.1 and WP_058642247.1 and WP_058642248.1 and WP_058642249.1.
- H+ [periplasm] + Hexadecanoate (n-C16:0) [periplasm] => H+ [cytosol] + Hexadecanoate (n-C16:0) [cytosol]. Hexadecanoate transport via proton symport, encoded by WP_058640424.1.
- ATP [cytosol] + H2O [cytosol] + Hexanesulfonate [extracellular space] => ADP [cytosol] + H+ [cytosol] + Phosphate [cytosol] + Hexanesulfonate [cytosol]. Hexanesulfonate transport via ABC system, encoded by WP_058643414.1 and WP_058643416.1 and WP_058643418.1.
- H+ [extracellular space] + 4-Hydroxyphenylacetate [extracellular space] <=> H+ [cytosol] + 4-Hydroxyphenylacetate [cytosol]. Ydroxyphenylacetate transport in via proton symporter, encoded by WP_058643997.1.
- ATP [cytosol] + H2O [cytosol] + L-Isoleucine [extracellular space] => ADP [cytosol] + H+ [cytosol] + L-Isoleucine [cytosol] + Phosphate [cytosol]. L-isoleucine transport via ABC system, encoded by (WP_058641028.1 and WP_058642194.1 and WP_058642195.1 and WP_058642196.1 and WP_058643201.1) or (WP_058642194.1 and WP_058642196.1 and WP_058642197.1 and WP_058642909.1 and WP_058643172.1).
- ATP [cytosol] + H2O [cytosol] + Isethionate [extracellular space] => ADP [cytosol] + H+ [cytosol] + Phosphate [cytosol] + Isethionate [cytosol]. Isethionate transport via ABC system, encoded by WP_058643414.1 and WP_058643416.1 and WP_058643418.1.
- Potassium [extracellular space] => Potassium [cytosol]. Potassium transport via uniport (facilitated diffusion), encoded by WP_082702430.1.
- ATP [cytosol] + H2O [cytosol] + L-Leucine [extracellular space] => ADP [cytosol] + H+ [cytosol] + L-Leucine [cytosol] + Phosphate [cytosol]. L-leucine transport via ABC system, encoded by (WP_058641028.1 and WP_058642194.1 and WP_058642195.1 and WP_058642196.1 and WP_058643201.1) or (WP_058642194.1 and WP_058642195.1 and WP_058642196.1 and WP_058643201.1 and WP_058643656.1) or (WP_058642194.1 and WP_058642196.1 and WP_058642197.1 and WP_058642909.1 and WP_058643172.1).
- L-Lactate [cytosol] + H+ [extracellular space] => H+ [cytosol] + L-Lactate [extracellular space]. L LACt3, encoded by WP_058640646.1.
- L-Lysine [cytosol] + H+ [extracellular space] => H+ [cytosol] + L-Lysine [extracellular space]. L lysine transport out via proton antiport reversible, encoded by WP_058643006.1.
- ATP [cytosol] + H2O [cytosol] + Maltose [extracellular space] => ADP [cytosol] + H+ [cytosol] + Maltose [cytosol] + Phosphate [cytosol]. Maltose transport via ABC system (EC 3.6.3.19), encoded by WP_058642852.1 and WP_058642854.1 and WP_058642855.1.
- ATP [cytosol] + H2O [cytosol] + Maltoheptaose [extracellular space] => ADP [cytosol] + H+ [cytosol] + Maltoheptaose [cytosol] + Phosphate [cytosol]. MALTHPabc, encoded by WP_058642852.1 and WP_058642854.1 and WP_058642855.1.
- H+ [periplasm] + L-Malate [periplasm] <=> H+ [cytosol] + L-Malate [cytosol]. Malate transport via diffusion (periplasm to cytosol), no gene assigned.
- Magnesium [extracellular space] => Magnesium [cytosol]. Magnesium transport in/out via permease (no H+), encoded by WP_058640683.1.
- H+ [extracellular space] + Mn2+ [extracellular space] => H+ [cytosol] + Mn2+ [cytosol]. Manganese transport in via proton symport, encoded by WP_058643870.1 or WP_082702659.1.
- ATP [cytosol] + H2O [cytosol] + Molybdate [extracellular space] => ADP [cytosol] + H+ [cytosol] + Molybdate [cytosol] + Phosphate [cytosol]. Molybdate transport via ABC system (EC 3.6.3.29), encoded by WP_058641816.1 and WP_058643005.1 and WP_058643013.1 and WP_058643014.1.
- ATP [cytosol] + H2O [cytosol] + Methanesulfonate [extracellular space] => ADP [cytosol] + H+ [cytosol] + Methanesulfonate [cytosol] + Phosphate [cytosol]. Methanesulfonate transport via ABC system, encoded by WP_058643414.1 and WP_058643416.1 and WP_058643418.1.
- Sodium [cytosol] + 2 H+ [extracellular space] => 2 H+ [cytosol] + Sodium [extracellular space]. Sodium proton antiporter (H:NA is 2), encoded by WP_058644043.1.
- ATP [cytosol] + H2O [cytosol] + Nickel [extracellular space] => ADP [cytosol] + H+ [cytosol] + Nickel [cytosol] + Phosphate [cytosol]. Nickel transport via ABC system (EC 3.6.3.24), no gene assigned.
- H+ [periplasm] + Octadecanoate (n-C18:0) [periplasm] => H+ [cytosol] + Octadecanoate (n-C18:0) [cytosol]. Octadecanoate transport via proton symport, encoded by WP_082702214.1.
- H+ [periplasm] + Octadecenoate (n-C18:1) [periplasm] => H+ [cytosol] + Octadecenoate (n-C18:1) [cytosol]. Octadecenoate transport via proton symport, encoded by WP_082702214.1.
- ATP [cytosol] + H2O [cytosol] + Phosphate [extracellular space] => ADP [cytosol] + H+ [cytosol] + 2 Phosphate [cytosol]. Phosphate transport via ABC system (EC 3.6.3.27), encoded by WP_058643079.1 and WP_058643080.1 and WP_082702558.1 and WP_082702559.1.
- 3 Sodium [extracellular space] + Phosphate [extracellular space] => 3 Sodium [cytosol] + Phosphate [cytosol]. Phosphate transport in/out via three Na+ symporter, encoded by WP_058644356.1.
- ATP [cytosol] + H2O [cytosol] + Putrescine [extracellular space] => ADP [cytosol] + H+ [cytosol] + Phosphate [cytosol] + Putrescine [cytosol]. Putrescine transport via ABC system (EC 3.6.3.31), encoded by WP_058640949.1 and WP_058640960.1 and WP_058644353.1 and WP_082702265.1.
- ATP [cytosol] + H2O [cytosol] + D-Ribose [extracellular space] => ADP [cytosol] + H+ [cytosol] + Phosphate [cytosol] + D-Ribose [cytosol]. D-ribose transport via ABC system (EC 3.6.3.17), encoded by (WP_058642852.1 and WP_058642854.1 and WP_058642855.1) or (WP_058640476.1 and WP_058640825.1 and WP_082702256.1 and WP_082702292.1) or (WP_058642121.1 and WP_058642123.1 and WP_058642147.1 and WP_082702412.1).
- H+ [extracellular space] + Shikimate [extracellular space] <=> H+ [cytosol] + Shikimate [cytosol]. SKMt2, encoded by WP_058640747.1.
- H+ [extracellular space] + Sulfate [extracellular space] => H+ [cytosol] + Sulfate [cytosol]. Sulfate transport in via proton symport, encoded by WP_058642709.1.
- ATP [cytosol] + H2O [cytosol] + Spermidine [extracellular space] => ADP [cytosol] + H+ [cytosol] + Phosphate [cytosol] + Spermidine [cytosol]. Spermidine transport via ABC system (EC 3.6.3.31), encoded by WP_058640949.1 and WP_058640960.1 and WP_058644353.1 and WP_082702265.1.
- Sulfur [extracellular space] <=> Sulfur [cytosol]. Sulfur diffusion, spontaneous (no gene).
- ATP [cytosol] + H2O [cytosol] + Sulfoacetate [extracellular space] => ADP [cytosol] + H+ [cytosol] + Phosphate [cytosol] + Sulfoacetate [cytosol]. Sulfoacetate transport via ABC system, encoded by WP_058643414.1 and WP_058643416.1 and WP_058643418.1.
- ATP [cytosol] + H2O [cytosol] + Sulfate [extracellular space] => ADP [cytosol] + H+ [cytosol] + Phosphate [cytosol] + Sulfate [cytosol]. Sulfate transport via ABC system (EC 3.6.3.25), encoded by WP_082702420.1 or (WP_058641816.1 and WP_058643005.1 and WP_058643013.1 and WP_058643014.1).
- Succinate [cytosol] + L-tartrate [extracellular space] <=> L-tartrate [cytosol] + Succinate [extracellular space]. Tartrate/succinate antiporter, encoded by WP_058643997.1.
- ATP [cytosol] + H2O [cytosol] + Taurine [extracellular space] => ADP [cytosol] + H+ [cytosol] + Phosphate [cytosol] + Taurine [cytosol]. Taurine transport via ABC system (EC 3.6.3.36), encoded by WP_058643414.1 and WP_058643416.1 and WP_058643418.1.
- ATP [cytosol] + H2O [cytosol] + Trehalose [extracellular space] => ADP [cytosol] + H+ [cytosol] + Phosphate [cytosol] + Trehalose [cytosol]. Trehalose  transport via ABC system, encoded by WP_058642852.1 and WP_058642854.1 and WP_058642855.1.
- ATP [cytosol] + H2O [cytosol] + Thiosulfate [extracellular space] => ADP [cytosol] + H+ [cytosol] + Phosphate [cytosol] + Thiosulfate [cytosol]. Thiosulfate transport via ABC system (EC 3.6.3.25), encoded by WP_082702420.1 or (WP_058641816.1 and WP_058643005.1 and WP_058643013.1 and WP_058643014.1).
- H+ [extracellular space] + Uracil [extracellular space] => H+ [cytosol] + Uracil [cytosol]. Uracil transport in via proton symport, encoded by WP_058644584.1.
- H+ [extracellular space] + Urate [extracellular space] <=> H+ [cytosol] + Urate [cytosol]. Urate permease, encoded by WP_058642619.1.
- ATP [cytosol] + H2O [cytosol] + L-Valine [extracellular space] => ADP [cytosol] + H+ [cytosol] + Phosphate [cytosol] + L-Valine [cytosol]. L-valine transport via ABC system, encoded by (WP_058641028.1 and WP_058642194.1 and WP_058642195.1 and WP_058642196.1 and WP_058643201.1) or (WP_058642194.1 and WP_058642196.1 and WP_058642197.1 and WP_058642909.1 and WP_058643172.1).
- H+ [extracellular space] + Xanthine [extracellular space] => H+ [cytosol] + Xanthine [cytosol]. Xanthine transport in via proton symport, encoded by WP_058642619.1.
- ATP [cytosol] + H2O [cytosol] + D-Xylose [extracellular space] => ADP [cytosol] + H+ [cytosol] + Phosphate [cytosol] + D-Xylose [cytosol]. D-xylose transport via ABC system, encoded by (WP_058642122.1 and WP_058642149.1 and WP_082702413.1) or (WP_058642852.1 and WP_058642854.1 and WP_058642855.1).
- H+ [extracellular space] + D-Xylose [extracellular space] => H+ [cytosol] + D-Xylose [cytosol]. D-xylose transport in via proton symport, encoded by WP_058643864.1.
- Zinc [cytosol] + H+ [extracellular space] + Potassium [extracellular space] => H+ [cytosol] + Potassium [cytosol] + Zinc [extracellular space]. Zinc transport out via antiport, encoded by WP_058640381.1.